Thyroid hormone biosynthesis in Mystacornis crossleyi

Class: Hormone biosynthesis. Proteins placed by automatic annotation (unreviewed entries).

Member: NAD(P)H oxidase (H2O2-forming) (EC 1.6.3.1). Genes: Duox2 (MYSCRO_R01039, A0A7L2SXY1)
  NADPH + O2 + H(+) = H2O2 + NADP(+) [RHEA:11260]
  NADH + O2 + H(+) = H2O2 + NAD(+) [RHEA:11264]
